Dopamine biosynthesis in Piaya cayana

Class: Catecholamine biosynthesis. Proteins placed by automatic annotation (unreviewed entries).

Other members. Genes: Th_1 (PIACAY_R06205, A0A850X6V6)
